Protein sumoylation in Trichuris muris

Class: Protein modification. Proteins placed by automatic annotation (unreviewed entries).

Other members. Genes: A0A5S6QI03, A0A5S6QI38
